Phosphatidylethanolamine biosynthesis in Rhodopirellula islandica

Class: Phospholipid metabolism. Proteins placed by automatic annotation (unreviewed entries).

Sub-pathway: phosphatidylethanolamine from CDP-diacylglycerol
Step 2 of 2: phosphatidylserine decarboxylase (EC 4.1.1.65). Genes: psd (RISK_004569, A0A0J1B959)
  a 1,2-diacyl-sn-glycero-3-phospho-L-serine + H(+) = a 1,2-diacyl-sn-glycero-3-phosphoethanolamine + CO2 [RHEA:20828]
